Tyrosine, Tryptophan, and Phenylalanine Metabolism in Tessaracoccus flavescens SST 39T
Subsystem of EMBL GEMs Tessaracoccus flavescens SST 39T, a genome-scale metabolic model of Tessaracoccus flavescens SST 39T. It holds 20 reactions and 22 genes.
The model file names no subsystems; reactions are grouped by the subsystem or pathway that their identifiers have in BiGG, VMH, KEGG or MetaCyc, so a group may be only a fragment of its pathway.

1. 3-deoxy-D-arabino-heptulosonate 7-phosphate synthetase (DDPA), EC 2.5.1.54
   D-Erythrose 4-phosphate + H2O + Phosphoenolpyruvate => 2-Dehydro-3-deoxy-D-arabino-heptonate 7-phosphate + Phosphate  (cytosol)
   Genes: WP_077347524.1

2. 3-dehydroquinate synthase (DHQS), EC 4.2.3.4
   2-Dehydro-3-deoxy-D-arabino-heptonate 7-phosphate => 3-Dehydroquinate + Phosphate  (cytosol)
   Genes: WP_077352123.1

3. 3-dehydroquinate dehydratase, irreversible (DHQTi), EC 4.2.1.10
   3-Dehydroquinate => 3-Dehydroshikimate + H2O  (cytosol)
   Genes: WP_077350687.1 or WP_077351257.1

4. Shikimate dehydrogenase (SHK3Dr), EC 1.1.1.282
   3-Dehydroshikimate + H+ + NADPH <=> NADP+ + Shikimate  (cytosol)
   Genes: WP_077352117.1

5. Shikimate kinase (SHKK), EC 2.7.1.71
   ATP + Shikimate => ADP + H+ + Shikimate 5-phosphate  (cytosol)
   Genes: WP_077352121.1

6. 3-phosphoshikimate 1-carboxyvinyltransferase (PSCVT), EC 2.5.1.19
   Phosphoenolpyruvate + Shikimate 5-phosphate <=> 5-O-(1-Carboxyvinyl)-3-phosphoshikimate + Phosphate  (cytosol)
   Genes: WP_077351899.1

7. Chorismate synthase (CHORS), EC 4.2.3.5
   5-O-(1-Carboxyvinyl)-3-phosphoshikimate => Chorismate + Phosphate  (cytosol)
   Genes: WP_077352119.1

8. Anthranilate synthase (ANS), EC 4.1.3.27
   Chorismate + L-Glutamine => Anthranilate + L-Glutamate + H+ + Pyruvate  (cytosol)
   Genes: WP_077349962.1 or WP_077353082.1

9. Anthranilate phosphoribosyltransferase (ANPRT), EC 2.4.2.18
   Anthranilate + 5-Phospho-alpha-D-ribose 1-diphosphate => Diphosphate + N-(5-Phospho-D-ribosyl)anthranilate  (cytosol)
   Genes: WP_077347548.1 or WP_077349962.1

10. Phosphoribosylanthranilate isomerase (irreversible) (PRAIi), EC 5.3.1.24
   N-(5-Phospho-D-ribosyl)anthranilate => 1-(2-Carboxyphenylamino)-1-deoxy-D-ribulose 5-phosphate  (cytosol)
   Genes: WP_077352058.1

11. Indole-3-glycerol-phosphate synthase (IGPS), EC 4.1.1.48
   1-(2-Carboxyphenylamino)-1-deoxy-D-ribulose 5-phosphate + H+ => C'-(3-Indolyl)-glycerol 3-phosphate + CO2 + H2O  (cytosol)
   Genes: WP_077352030.1

12. Tryptophan synthase (indoleglycerol phosphate) (TRPS1), EC 4.2.1.20
   C'-(3-Indolyl)-glycerol 3-phosphate + L-Serine => Glyceraldehyde 3-phosphate + H2O + L-Tryptophan  (cytosol)
   Genes: WP_077352032.1 and WP_077352034.1

13. Tryptophan synthase (indoleglycerol phosphate) (TRPS3), EC 4.2.1.20
   C'-(3-Indolyl)-glycerol 3-phosphate => Glyceraldehyde 3-phosphate + Indole  (cytosol)
   Genes: WP_077352032.1 and WP_077352034.1

14. Tryptophan synthase (indole) (TRPS2), EC 4.2.1.20
   Indole + L-Serine => H2O + L-Tryptophan  (cytosol)
   Genes: WP_077352020.1 or (WP_077352032.1 and WP_077352034.1)

15. Phenylalanine transaminase (PHETA1), EC 2.6.1.9
   2-Oxoglutarate + L-Phenylalanine <=> L-Glutamate + Phenylpyruvate  (cytosol)
   Genes: WP_077350946.1 or WP_077351843.1 or WP_077352831.1

16. Tyrosine transaminase (TYRTA), EC 2.6.1.1, 2.6.1.5, 2.6.1.57
   2-Oxoglutarate + L-Tyrosine <=> 3-(4-Hydroxyphenyl)pyruvate + L-Glutamate  (cytosol)
   Genes: WP_077350946.1 or WP_077351843.1

17. Indolepyruvate ferredoxin oxidoreductase (phenylpyvurate) (IOR2b)
   CoA + Phenylpyruvate + Ferredoxin (oxidized form 4:2) <=> CO2 + H+ + Phenylacetyl-CoA + Ferredoxin (reduced form 4:2)  (cytosol)

18. Chorismate mutase (CHORM), EC 5.4.99.5
   Chorismate => Prephenate  (cytosol)
   Genes: WP_077351068.1

19. Prephenate dehydrogenase (PPND), EC 1.3.1.12
   NAD+ + Prephenate => 3-(4-Hydroxyphenyl)pyruvate + CO2 + NADH  (cytosol)
   Genes: WP_077351068.1 or WP_077352207.1

20. Prephenate dehydratase (PPNDH), EC 4.2.1.91
   H+ + Prephenate => CO2 + H2O + Phenylpyruvate  (cytosol)
   Genes: WP_077348929.1

Genes: WP_077347548.1, WP_077349962.1, WP_077353082.1, WP_077351068.1, WP_077352119.1, WP_077347524.1, WP_077352123.1, WP_077350687.1, WP_077351257.1, WP_077352030.1, WP_077350946.1, WP_077351843.1, WP_077352831.1, WP_077352207.1, WP_077348929.1, WP_077352058.1, WP_077351899.1, WP_077352117.1, WP_077352121.1, WP_077352032.1, WP_077352034.1, WP_077352020.1